A KEGG organism pathway
Organism: Cololabis saira (Pacific saury) (Eukaryotes > Animals > Fishes > other Teleostei)
Derived from the reference map by orthology, which does not show that the pathway is active here.

[Reactions]
  Malonyl-[acp] methyl ester => 3-Ketoglutaryl-[acp] methyl ester. Malonyl-[acp] methyl ester + Malonyl-[acyl-carrier protein] <=> 3-Ketoglutaryl-[acp] methyl ester + CO2 + Acyl-carrier protein (R10115, EC 2.3.1.179). Catalysed by 3-oxoacyl-[acyl-carrier-protein] synthase II: oxsm (133460550).
  Glutaryl-[acp] methyl ester => 3-Ketopimeloyl-[acp] methyl ester. Glutaryl-[acp] methyl ester + Malonyl-[acyl-carrier protein] <=> 3-Ketopimeloyl-[acp] methyl ester + CO2 + Acyl-carrier protein (R10119, EC 2.3.1.179). Catalysed by 3-oxoacyl-[acyl-carrier-protein] synthase II: oxsm.
  Biotin => Biotinyl-5'-AMP. ATP + Biotin <=> Diphosphate + Biotinyl-5'-AMP (R01074, EC 6.3.4.10, 6.3.4.11, 6.3.4.15, 6.3.4.9). Catalysed by biotin---protein ligase: hlcs (133459538).
  Biotinyl-5'-AMP => Holo-[carboxylase]. Biotinyl-5'-AMP + Apo-[carboxylase] <=> AMP + Holo-[carboxylase] (R05145, EC 6.3.4.10, 6.3.4.11, 6.3.4.15, 6.3.4.9). Catalysed by biotin---protein ligase: hlcs.
  Biocytin => L-Lysine + Biotin. Biocytin + H2O <=> Biotin + L-Lysine (R01077, EC 3.5.1.12). Catalysed by biotinidase: btd (133461590).

Name of this pathway: Biotin metabolism - Cololabis saira (Pacific saury)
KEGG pathway csai00780
Class: Metabolism > Metabolism of cofactors and vitamins
